L-phenylalanine degradation in Saccharopolyspora karakumensis

Class: Amino-acid degradation. Proteins placed by automatic annotation (unreviewed entries).

Other members. Genes: fahA (E1202_08140, A0A4R5BU30), E1202_26490 (A0A4V2YVW2)
